Acetyl-CoA biosynthesis in Acinetobacter gandensis

Class: Metabolic intermediate biosynthesis. Proteins placed by automatic annotation (unreviewed entries).

Sub-pathway: acetyl-CoA from acetate
Step 1 of 2: acetate kinase (EC 2.7.2.1). Genes: ackA (A9J31_03535, A0A1A7RB34)
  acetate + ATP = acetyl phosphate + ADP [RHEA:11352]
Step 2 of 2: phosphate acetyltransferase (EC 2.3.1.8). Genes: A9J31_03540 (A0A1A7R8W9)
  acetyl-CoA + phosphate = acetyl phosphate + CoA [RHEA:19521]
